Organism: Lolium perenne
Source: MapMan bin assignment (PLAZA 5.0)

Subgroup 1 (4):
V3.Lp_chr5_0G1758, V3.Lp_chr2_0G18282, V3.Lp_chr4_0G25896, V3.Lp_chr4_0G9252

Subgroup 2 (4):
V3.Lp_chr1_0G14824, V3.Lp_chr1_0G1518, V3.Lp_chr2_0G722, V3.Lp_chr3_0G25936

Subgroup 3 (1):
V3.Lp_chr2_0G2514

Subgroup 4 (2):
V3.Lp_chr3_0G2160, V3.Lp_chr3_0G2158

MapMan bin: Cytoskeleton organisation > microfilament network > actin-membrane compartment interaction > NET-type actin-membrane nexus protein families
Identifier: 20.2.5.1
Parent bin: Cytoskeleton organisation > microfilament network > actin-membrane compartment interaction
Child terms with annotated genes: Cytoskeleton organisation > microfilament network > actin-membrane compartment interaction > NET-type actin-membrane nexus protein families > actin-binding protein (NET1) (4); Cytoskeleton organisation > microfilament network > actin-membrane compartment interaction > NET-type actin-membrane nexus protein families > actin-binding protein (NET2) (4); Cytoskeleton organisation > microfilament network > actin-membrane compartment interaction > NET-type actin-membrane nexus protein families > actin-binding protein (NET3) (1); Cytoskeleton organisation > microfilament network > actin-membrane compartment interaction > NET-type actin-membrane nexus protein families > actin-binding protein (NET4) (2)
